Pathway: familial hypercholanemia pathway
Species: Sus scrofa
Database: Rat Genome Database Pathway Ontology annotations
Description: A condition characterized by elevated serum bile acid concentration that can be due to defects in any of several genes.
Identifier: PW:0002302
Synonyms: familial hypercholanemia disease pathway
Parent terms: is a inborn error of steroid metabolism pathway
Evidence codes: ISO sequence orthology

Genes annotated directly: ISO from SMPDB (16):
- ACOX2 (acyl-CoA oxidase 2)
- AKR1D1 (aldo-keto reductase family 1 member D1)
- AMACR (alpha-methylacyl-CoA racemase)
- BAAT (bile acid-CoA:amino acid N-acyltransferase)
- CH25H (cholesterol 25-hydroxylase)
- CYP27A1 (cytochrome P450 family 27 subfamily A member 1)
- CYP39A1 (cytochrome P450 family 39 subfamily A member 1)
- CYP46A1 (cytochrome P450 family 46 subfamily A member 1)
- CYP7A1 (cytochrome P450 family 7 subfamily A member 1)
- CYP7B1 (cytochrome P450 family 7 subfamily B member 1)
- CYP8B1 (cytochrome P450 family 8 subfamily B member 1)
- HSD17B4 (hydroxysteroid 17-beta dehydrogenase 4)
- HSD3B7 (hydroxy-delta-5-steroid dehydrogenase, 3 beta- and steroid delta-isomerase 7)
- LIPA (lipase A, lysosomal acid type)
- SCP2 (sterol carrier protein 2)
- SLC27A5 (solute carrier family 27 member 5)
